MapMan bin: RNA biosynthesis > RNA polymerase II-dependent transcription > miRNA biogenesis > DCL1-HYL1 miRNA biogenesis complex > DCL1 endoribonuclease component
Species: Arabidopsis thaliana
Database: MapMan bin assignment (Mercator4 X4, Ensembl Plants 39)
Identifier: 15.3.9.1.1
Parent bin: RNA biosynthesis > RNA polymerase II-dependent transcription > miRNA biogenesis > DCL1-HYL1 miRNA biogenesis complex

Genes assigned to this bin (1):
- DCL1 (dicer-like 1)
